L-lysine degradation via saccharopine pathway in Anopheles farauti

Class: Amino-acid degradation. Proteins placed by automatic annotation (unreviewed entries).

Sub-pathway: glutaryl-CoA from L-lysine
Step 1 of 6: saccharopine dehydrogenase (NAD(+), L-glutamate-forming) (EC 1.5.1.9); saccharopine dehydrogenase (NADP(+), L-lysine-forming) (EC 1.5.1.8). Genes: AFAF014830 (A0A182QQG5)
  L-saccharopine + NAD(+) + H2O = (S)-2-amino-6-oxohexanoate + L-glutamate + NADH + H(+) [RHEA:24520]
  L-saccharopine + NADP(+) + H2O = L-lysine + 2-oxoglutarate + NADPH + H(+) [RHEA:19373]

Not placed at a step:
Other members. Genes: AFAF012205 (A0A182QKR6)
